L-histidine degradation into L-glutamate in Cryobacterium adonitolivorans

Class: Amino-acid degradation. Proteins placed by automatic annotation (unreviewed entries).

Sub-pathway: N-formimidoyl-L-glutamate from L-histidine
Step 1 of 3: histidine ammonia-lyase (EC 4.3.1.3). Genes: hutH (E3O42_02220, A0A4R8WAN6)
  L-histidine = trans-urocanate + NH4(+) [RHEA:21232]
Step 2 of 3: urocanate hydratase (EC 4.2.1.49). Genes: hutU (E3O42_02225, A0A4R8WBN6)
  4-imidazolone-5-propanoate = trans-urocanate + H2O [RHEA:13101]
Step 3 of 3: imidazolonepropionase (EC 3.5.2.7). Genes: hutI (E3O42_02240, A0A4R8WG08)
  4-imidazolone-5-propanoate + H2O = N-formimidoyl-L-glutamate [RHEA:23660]
